Photosynthesis > photophosphorylation > chlororespiration > NADH dehydrogenase-like (NDH) complex > subcomplex A > component NdhM
Helianthus annuus, MapMan bin assignment (PLAZA 5.0)

Identifier: 1.1.8.1.2.6
Parent bin: Photosynthesis > photophosphorylation > chlororespiration > NADH dehydrogenase-like (NDH) complex > subcomplex A

Genes assigned to this bin (1):
- HanXRQChr02g0045151
